A KEGG organism pathway
Organism: Staphylococcus condimenti (Prokaryotes > Bacteria > Bacilli > Staphylococcus)
The steps and any description are KEGG's general ones. This genome's genes are matched to them by orthology.

Reactions:
UDP-N-acetyl-alpha-D-glucosamine => UDP-N-acetyl-3-(1-carboxyvinyl)-D-glucosamine. Phosphoenolpyruvate + UDP-N-acetyl-alpha-D-glucosamine <=> UDP-N-acetyl-3-(1-carboxyvinyl)-D-glucosamine + Orthophosphate (R00660, EC 2.5.1.7). Catalysed by UDP-N-acetylglucosamine 1-carboxyvinyltransferase: A4G25_12030, A4G25_12150.
UDP-N-acetyl-3-(1-carboxyvinyl)-D-glucosamine => UDP-N-acetylmuramate. UDP-N-acetylmuramate + NAD+ <=> UDP-N-acetyl-3-(1-carboxyvinyl)-D-glucosamine + NADH + H+ (R03191, EC 1.3.1.98). Catalysed by UDP-N-acetylmuramate dehydrogenase: murB (A4G25_05740).
UDP-N-acetylmuramate => UDP-N-acetylmuramoyl-L-alanine. ATP + UDP-N-acetylmuramate + L-Alanine <=> ADP + Orthophosphate + UDP-N-acetylmuramoyl-L-alanine (R03193, EC 6.3.2.8). Catalysed by UDP-N-acetylmuramate--alanine ligase: A4G25_00790.
UDP-N-acetylmuramoyl-L-alanine => UDP-N-acetylmuramoyl-L-alanyl-D-glutamate. ATP + UDP-N-acetylmuramoyl-L-alanine + D-Glutamate <=> ADP + Orthophosphate + UDP-N-acetylmuramoyl-L-alanyl-D-glutamate (R02783, EC 6.3.2.9). Catalysed by UDP-N-acetylmuramoylalanine--D-glutamate ligase: murD (A4G25_03415).
UDP-N-acetylmuramoyl-L-alanyl-D-glutamate => UDP-N-acetylmuramoyl-L-alanyl-gamma-D-glutamyl-L-lysine. ATP + UDP-N-acetylmuramoyl-L-alanyl-D-glutamate + L-Lysine <=> ADP + Orthophosphate + UDP-N-acetylmuramoyl-L-alanyl-gamma-D-glutamyl-L-lysine (R02786, EC 6.3.2.7). Catalysed by UDP-N-acetylmuramoyl-L-alanyl-D-glutamate-L-lysine ligase: A4G25_04830.
UDP-N-acetylmuramoyl-L-alanyl-gamma-D-glutamyl-L-lysine + D-Alanyl-D-alanine => UDPMurNAc(oyl-L-Ala-D-gamma-Glu-L-Lys-D-Ala-D-Ala). ATP + UDP-N-acetylmuramoyl-L-alanyl-gamma-D-glutamyl-L-lysine + D-Alanyl-D-alanine <=> ADP + Orthophosphate + UDPMurNAc(oyl-L-Ala-D-gamma-Glu-L-Lys-D-Ala-D-Ala) (R04573, EC 6.3.2.10). Catalysed by UDP-N-acetylmuramoyl-tripeptide--D-alanyl-D-alanine ligase: A4G25_12260.
UDPMurNAc(oyl-L-Ala-D-gamma-Glu-L-Lys-D-Ala-D-Ala) + di-trans,poly-cis-Undecaprenyl phosphate => MurAc(oyl-L-Ala-D-gamma-Glu-L-Lys-D-Ala-D-Ala)-diphospho-undecaprenol. UDPMurNAc(oyl-L-Ala-D-gamma-Glu-L-Lys-D-Ala-D-Ala) + di-trans,poly-cis-Undecaprenyl phosphate <=> UMP + MurAc(oyl-L-Ala-D-gamma-Glu-L-Lys-D-Ala-D-Ala)-diphospho-undecaprenol (R05629, EC 2.7.8.13). Catalysed by phospho-N-acetylmuramoyl-pentapeptide-transferase: A4G25_03420.
MurAc(oyl-L-Ala-D-gamma-Glu-L-Lys-D-Ala-D-Ala)-diphospho-undecaprenol => Undecaprenyl-diphospho-N-acetylmuramoyl-(N-acetylglucosamine)-L-alanyl-gamma-D-glutamyl-L-lysyl-D-alanyl-D-alanine. MurAc(oyl-L-Ala-D-gamma-Glu-L-Lys-D-Ala-D-Ala)-diphospho-undecaprenol + UDP-N-acetyl-alpha-D-glucosamine <=> Undecaprenyl-diphospho-N-acetylmuramoyl-(N-acetylglucosamine)-L-alanyl-gamma-D-glutamyl-L-lysyl-D-alanyl-D-alanine + UDP (R05662, EC 2.4.1.227). Catalysed by UDP-N-acetylglucosamine--N-acetylmuramyl-(pentapeptide) pyrophosphoryl-undecaprenol N-acetylglucosamine transferase: A4G25_02165.
Undecaprenyl-diphospho-N-acetylmuramoyl-(N-acetylglucosamine)-L-alanyl-gamma-D-glutamyl-L-lysyl-D-alanyl-D-alanine => Undecaprenyl-diphospho-N-acetylmuramoyl-(N-acetylglucosamine)-L-alanyl-D-isoglutaminyl-L-lysyl-D-alanyl-D-alanine. ATP + Undecaprenyl-diphospho-N-acetylmuramoyl-(N-acetylglucosamine)-L-alanyl-gamma-D-glutamyl-L-lysyl-D-alanyl-D-alanine + Ammonia <=> ADP + Orthophosphate + Undecaprenyl-diphospho-N-acetylmuramoyl-(N-acetylglucosamine)-L-alanyl-D-isoglutaminyl-L-lysyl-D-alanyl-D-alanine (R05030, EC 6.3.5.13). Catalysed by lipid II isoglutaminyl synthase (glutamine-hydrolysing): A4G25_00025, A4G25_12735; lipid II isoglutaminyl synthase (glutamine-hydrolysing): A4G25_00020, A4G25_12730.
Undecaprenyl-diphospho-N-acetylmuramoyl-(N-acetylglucosamine)-L-alanyl-D-isoglutaminyl-L-lysyl-D-alanyl-D-alanine => Undecaprenyl-diphospho-N-acetylmuramoyl-(N-acetylglucosamine)-L-alanyl-D-isoglutaminyl-L-lysyl-(glycyl)-D-alanyl-D-alanine. Glycyl-tRNA(Gly) + Undecaprenyl-diphospho-N-acetylmuramoyl-(N-acetylglucosamine)-L-alanyl-D-isoglutaminyl-L-lysyl-D-alanyl-D-alanine <=> tRNA(Gly) + Undecaprenyl-diphospho-N-acetylmuramoyl-(N-acetylglucosamine)-L-alanyl-D-isoglutaminyl-L-lysyl-(glycyl)-D-alanyl-D-alanine (R08776, EC 2.3.2.16). Catalysed by peptidoglycan pentaglycine glycine transferase (the first glycine): A4G25_11375.
Undecaprenyl-diphospho-N-acetylmuramoyl-(N-acetylglucosamine)-L-alanyl-D-isoglutaminyl-L-lysyl-(glycyl)-D-alanyl-D-alanine => Undecaprenyl-diphospho-N-acetylmuramoyl-(N-acetylglucosamine)-L-alanyl-D-isoglutaminyl-L-lysyl-(glycyl)3-D-alanyl-D-alanine. 2 Glycyl-tRNA(Gly) + Undecaprenyl-diphospho-N-acetylmuramoyl-(N-acetylglucosamine)-L-alanyl-D-isoglutaminyl-L-lysyl-(glycyl)-D-alanyl-D-alanine <=> 2 tRNA(Gly) + Undecaprenyl-diphospho-N-acetylmuramoyl-(N-acetylglucosamine)-L-alanyl-D-isoglutaminyl-L-lysyl-(glycyl)3-D-alanyl-D-alanine (R08777, EC 2.3.2.17). Catalysed by peptidoglycan pentaglycine glycine transferase (the second and third glycine): A4G25_02380.
Undecaprenyl-diphospho-N-acetylmuramoyl-(N-acetylglucosamine)-L-alanyl-D-isoglutaminyl-L-lysyl-(glycyl)3-D-alanyl-D-alanine => Undecaprenyl-diphospho-N-acetylmuramoyl-(N-acetylglucosamine)-L-alanyl-D-isoglutaminyl-L-lysyl-(glycyl)5-D-alanyl-D-alanine. 2 Glycyl-tRNA(Gly) + Undecaprenyl-diphospho-N-acetylmuramoyl-(N-acetylglucosamine)-L-alanyl-D-isoglutaminyl-L-lysyl-(glycyl)3-D-alanyl-D-alanine <=> 2 tRNA(Gly) + Undecaprenyl-diphospho-N-acetylmuramoyl-(N-acetylglucosamine)-L-alanyl-D-isoglutaminyl-L-lysyl-(glycyl)5-D-alanyl-D-alanine (R08778, EC 2.3.2.18). Catalysed by peptidoglycan pentaglycine glycine transferase (the fourth and fifth glycine): A4G25_02375.
UDP-N-acetylmuramoyl-L-alanyl-gamma-D-glutamyl-meso-2,6-diaminopimelate + D-Alanyl-D-alanine => UDP-N-acetylmuramoyl-L-alanyl-D-glutamyl-6-carboxy-L-lysyl-D-alanyl-D-alanine. ATP + UDP-N-acetylmuramoyl-L-alanyl-gamma-D-glutamyl-meso-2,6-diaminopimelate + D-Alanyl-D-alanine <=> ADP + Orthophosphate + UDP-N-acetylmuramoyl-L-alanyl-D-glutamyl-6-carboxy-L-lysyl-D-alanyl-D-alanine (R04617, EC 6.3.2.10). Catalysed by UDP-N-acetylmuramoyl-tripeptide--D-alanyl-D-alanine ligase: A4G25_12260.
UDP-N-acetylmuramoyl-L-alanyl-D-glutamyl-6-carboxy-L-lysyl-D-alanyl-D-alanine + di-trans,poly-cis-Undecaprenyl phosphate => Undecaprenyl-diphospho-N-acetylmuramoyl-L-alanyl-D-glutamyl-meso-2,6-diaminopimeloyl-D-alanyl-D-alanine. UDP-N-acetylmuramoyl-L-alanyl-D-glutamyl-6-carboxy-L-lysyl-D-alanyl-D-alanine + di-trans,poly-cis-Undecaprenyl phosphate <=> UMP + Undecaprenyl-diphospho-N-acetylmuramoyl-L-alanyl-D-glutamyl-meso-2,6-diaminopimeloyl-D-alanyl-D-alanine (R05630, EC 2.7.8.13). Catalysed by phospho-N-acetylmuramoyl-pentapeptide-transferase: A4G25_03420.
Undecaprenyl-diphospho-N-acetylmuramoyl-L-alanyl-D-glutamyl-meso-2,6-diaminopimeloyl-D-alanyl-D-alanine => Undecaprenyl-diphospho-N-acetylmuramoyl-(N-acetylglucosamine)-L-alanyl-D-glutamyl-meso-2,6-diaminopimeloyl-D-alanyl-D-alanine. Undecaprenyl-diphospho-N-acetylmuramoyl-L-alanyl-D-glutamyl-meso-2,6-diaminopimeloyl-D-alanyl-D-alanine + UDP-N-acetyl-alpha-D-glucosamine <=> Undecaprenyl-diphospho-N-acetylmuramoyl-(N-acetylglucosamine)-L-alanyl-D-glutamyl-meso-2,6-diaminopimeloyl-D-alanyl-D-alanine + UDP (R05032, EC 2.4.1.227). Catalysed by UDP-N-acetylglucosamine--N-acetylmuramyl-(pentapeptide) pyrophosphoryl-undecaprenol N-acetylglucosamine transferase: A4G25_02165.
UDP-N-acetyl-3-(1-carboxyvinyl)-D-glucosamine => UDP-N-acetylmuramate. UDP-N-acetylmuramate + NADP+ <=> UDP-N-acetyl-3-(1-carboxyvinyl)-D-glucosamine + NADPH + H+ (R03192, EC 1.3.1.98). Catalysed by UDP-N-acetylmuramate dehydrogenase: murB.
D-Alanine <=> D-Alanyl-D-alanine. ATP + 2 D-Alanine <=> ADP + Orthophosphate + D-Alanyl-D-alanine (R01150, EC 6.3.2.4). Catalysed by D-alanine-D-alanine ligase: ddl (A4G25_12255).
di-trans,poly-cis-Undecaprenol => di-trans,poly-cis-Undecaprenyl phosphate. ATP + di-trans,poly-cis-Undecaprenol <=> ADP + di-trans,poly-cis-Undecaprenyl phosphate (R05626, EC 2.7.1.66). Catalysed by undecaprenol kinase: A4G25_01510.
trans,trans-Farnesyl diphosphate => di-trans,poly-cis-Undecaprenyl diphosphate. trans,trans-Farnesyl diphosphate + 8 Isopentenyl diphosphate <=> di-trans,poly-cis-Undecaprenyl diphosphate + 8 Diphosphate (R06447, EC 2.5.1.31). Catalysed by undecaprenyl diphosphate synthase: A4G25_02955.
di-trans,poly-cis-Undecaprenyl diphosphate => di-trans,poly-cis-Undecaprenyl phosphate. di-trans,poly-cis-Undecaprenyl diphosphate + H2O <=> di-trans,poly-cis-Undecaprenyl phosphate + Orthophosphate (R05627, EC 3.6.1.27). Catalysed by undecaprenyl-diphosphatase: A4G25_06035; undecaprenyl-diphosphatase: A4G25_02170.

Other genes on the map:
A4G25_02050: transglycosylase [K05366; EC 2.4.99.28, 3.4.16.4]
A4G25_07970: penicillin-binding protein [K07258; EC 3.4.16.4]
A4G25_06220: D-alanyl-D-alanine carboxypeptidase [K07258; EC 3.4.16.4]
A4G25_11955: hypothetical protein [K07260; EC 3.4.17.14]
A4G25_00835: transglycosylase [K12551; EC 2.4.99.28]
A4G25_00110: glycosyltransferase [K04478; EC 2.4.99.28]
A4G25_03425: penicillin-binding protein [K12552; EC 3.4.-.-]

The pathway described above: Peptidoglycan biosynthesis - Staphylococcus condimenti
KEGG pathway scv00550
Class: Metabolism > Glycan biosynthesis and metabolism

Peptidoglycan is a macromolecule made of long aminosugar strands cross-linked by short peptides. It forms the cell wall in bacteria surrounding the cytoplasmic membrane. The glycan strands are typically comprised of repeating N-acetylglucosamine (GlcNAc) and N-acetylmuramic acid (MurNAc) disaccharides. Each MurNAc is linked to a peptide of three to five amino acid residues. Disaccharide subunits are first assembled on the cytoplasmic side of the bacterial membrane on a polyisoprenoid anchor (lipid I and II). Polymerization of disaccharide subunits by transglycosylases and cross-linking of glycan strands by transpeptidases occur on the other side of the membrane. Bacterial cell wall biosynthesis inhibitors form a major class of antibiotics.
